UMP biosynthesis via de novo pathway in Nesterenkonia salmonea

Class: Pyrimidine metabolism. Proteins placed by automatic annotation (unreviewed entries).

Sub-pathway: (S)-dihydroorotate from bicarbonate
Step 1 of 3: carbamoyl-phosphate synthase (glutamine-hydrolyzing) (EC 6.3.5.5); glutaminase (EC 3.5.1.2). Genes: carA (FEF26_03475, A0A5R9BEX4)
  hydrogencarbonate + L-glutamine + 2 ATP + H2O = carbamoyl phosphate + L-glutamate + 2 ADP + phosphate + 2 H(+) [RHEA:18633]
  L-glutamine + H2O = L-glutamate + NH4(+) [RHEA:15889]
Step 1 of 3: carbamoyl-phosphate synthase (glutamine-hydrolyzing) (EC 6.3.5.5); carbamoyl-phosphate synthase (ammonia) (EC 6.3.4.16). Genes: carB (FEF26_03480, A0A5R9BFS3)
  hydrogencarbonate + L-glutamine + 2 ATP + H2O = carbamoyl phosphate + L-glutamate + 2 ADP + phosphate + 2 H(+) [RHEA:18633]
  hydrogencarbonate + NH4(+) + 2 ATP = carbamoyl phosphate + 2 ADP + phosphate + 2 H(+) [RHEA:18029]
Step 2 of 3: aspartate carbamoyltransferase (EC 2.1.3.2). Genes: pyrB (FEF26_03460, A0A5R9BEP2)
  carbamoyl phosphate + L-aspartate = N-carbamoyl-L-aspartate + phosphate + H(+) [RHEA:20013]
Step 3 of 3: dihydroorotase (EC 3.5.2.3). Genes: pyrC (FEF26_03465, A0A5R9BEN3)
  (S)-dihydroorotate + H2O = N-carbamoyl-L-aspartate + H(+) [RHEA:24296]

Sub-pathway: orotate from (S)-dihydroorotate (quinone route)
Step 1 of 1: dihydroorotate dehydrogenase (quinone) (EC 1.3.5.2). Genes: pyrD (FEF26_03335, A0A5R9BF37)
  (S)-dihydroorotate + a quinone = orotate + a quinol [RHEA:30187]

Sub-pathway: UMP from orotate
Step 1 of 2: orotate phosphoribosyltransferase (EC 2.4.2.10). Genes: pyrE (FEF26_02485, A0A5R9BIN0)
  orotidine 5'-phosphate + diphosphate = orotate + 5-phospho-alpha-D-ribose 1-diphosphate [RHEA:10380]
Step 2 of 2: orotidine-5'-phosphate decarboxylase (EC 4.1.1.23). Genes: pyrF (FEF26_03485, A0A5R9BGT0)
  orotidine 5'-phosphate + H(+) = UMP + CO2 [RHEA:11596]
